Organism: Cardamine hirsuta
Source: MapMan bin assignment (PLAZA 5.0)

Genes assigned to this bin (9):
CARHR000850, CARHR001420, CARHR018910, CARHR084010, CARHR142170, CARHR210490, CARHR215820, CARHR249030, CARHR265650

MapMan bin: RNA biosynthesis > transcriptional regulation > MYB  transcription factor superfamily > transcription factor (REVEILLE)
Identifier: 15.5.2.4
Parent bin: RNA biosynthesis > transcriptional regulation > MYB  transcription factor superfamily
